A KEGG organism pathway
Organism: Rhodobacterales bacterium HKCCA1288 (Prokaryotes > Bacteria > Alphaproteobacteria > unclassified Rhodobacterales)
Genes are placed on KEGG's reference pathway by orthology. The organism may not use every step.

Genes
I3V23_06915: type III PLP-dependent enzyme [K01581; EC 4.1.1.17]
petA (I3V23_08675): ubiquinol-cytochrome c reductase iron-sulfur subunit [K00411; EC 7.1.1.8]

This pathway is Efferocytosis - Rhodobacterales bacterium HKCCA1288.
KEGG pathway rbx04148
Class: Cellular Processes > Transport and catabolism
